GMP biosynthesis in Mycolicibacterium neoaurum VKM Ac-1815D

Class: Purine metabolism. Proteins placed by automatic annotation (unreviewed entries).

Sub-pathway: GMP from XMP (L-Gln route)
Step 1 of 1: GMP synthase (glutamine-hydrolyzing) (EC 6.3.5.2). Genes: guaA (D174_07540, V5X8V8)
  XMP + L-glutamine + ATP + H2O = GMP + L-glutamate + AMP + diphosphate + 2 H(+) [RHEA:11680]
